Organism: Danio rerio

Receptors in cell-cell communication lists:
1. sc:d0202: listed by ConnectomeDB2025; inferred from the human pair; PMID 22866263
2. si:dkey-24p1.7: listed by ConnectomeDB2025; inferred from the human pair; PMID 27595232

Ligand: arid4a